Organism: Thermus thermophilus HB27. Proteins placed by automatic annotation (unreviewed entries).

Sub-pathway: agmatine from L-arginine
Step 1 of 1: arginine decarboxylase (EC 4.1.1.19). Genes: speA (TT_C1277, Q72I55)
  L-arginine + H(+) = agmatine + CO2 [RHEA:17641]

Pathway: agmatine biosynthesis (amine and polyamine biosynthesis) in Thermus thermophilus HB27.
